A KEGG organism pathway
Organism: Mycoplasmopsis anatis (Prokaryotes > Bacteria > Mycoplasmatota > Mycoplasmopsis)
Genes are placed on KEGG's reference pathway by orthology. The organism may not use every step.
Only part of this genome's gene assignments is listed here.

## Reactions
* Ascorbate => L-Ascorbate 6-phosphate. Protein N(pi)-phospho-L-histidine + Ascorbate <=> Protein histidine + L-Ascorbate 6-phosphate (R07671, EC 2.7.1.194). Catalysed by ascorbate PTS system EIIA or EIIAB component: DP067_03820.

This pathway is Ascorbate and aldarate metabolism - Mycoplasmopsis anatis.
KEGG pathway mani00053
Class: Metabolism > Carbohydrate metabolism
